One subsystem of AGORA2 Erysipelothrix rhusiopathiae ATCC 19414, a genome-scale metabolic model of Erysipelothrix rhusiopathiae ATCC 19414, version 2.01: 3 reactions and 3 genes.

reaction | equation | compartment | EC | gene rule | PMID
glutamate racemase | D-Glutamate <=> L-glutamate | cytosol | 5.1.1.3 | HMPREF0357_RS06500 | -
Glutamine Synthetase | ATP + L-glutamate + Ammonium => ADP + L-glutamine + H+ + phosphate | cytosol | 6.3.1.2 | HMPREF0357_RS01885 | -
glutaminase | L-glutamine + H2O => L-glutamate + Ammonium | cytosol | 1.4.1.13, 1.4.7.1, 3.5.1.2, 3.5.1.38, 4.3.3.6, 6.3.4.2, 6.3.5.2, 6.3.5.4, 6.3.5.5 | HMPREF0357_RS08345 | -

Genes: HMPREF0357_RS01885, HMPREF0357_RS08345, HMPREF0357_RS06500

Subsystem: Glutamate metabolism